Organism: Blautia hydrogenotrophica DSM 10507. Proteins placed by automatic annotation (unreviewed entries).

Other members. Genes: RUMHYD_00707 (C0CIP3), RUMHYD_01088 (C0CJR8)

Pathway: L-methionine biosynthesis via salvage pathway (amino-acid biosynthesis) in Blautia hydrogenotrophica DSM 10507.
